A KEGG organism pathway
Organism: Vigna angularis (adzuki bean) (Eukaryotes > Plants > Eudicots > Pea family)
Derived from the reference map by orthology, which does not show that the pathway is active here.

Reactions
(Glc)3 (GlcNAc)2 (Man)9 (PP-Dol)1 + Protein asparagine => Dolichyl diphosphate + (Glc)3 (GlcNAc)2 (Man)9 (Asn)1. Protein asparagine + G00008 <=> Dolichyl diphosphate + G00009 (R05976, EC 2.4.99.18). Catalysed by dolichyl-diphosphooligosaccharide---protein glycosyltransferase: 108345734, 108345891; dolichyl-diphosphooligosaccharide---protein glycosyltransferase subunit 1 (ribophorin I): 108324008, 108343414; dolichyl-diphosphooligosaccharide---protein glycosyltransferase subunit 2 (ribophorin II): 108323265, 108324094; dolichyl-diphosphooligosaccharide---protein glycosyltransferase subunit DAD1/OST2: 108334715; dolichyl-diphosphooligosaccharide---protein glycosyltransferase subunit DDOST/WBP1: 108340473; dolichyl-diphosphooligosaccharide---protein glycosyltransferase subunit MAGT1/TUSC3: 108326690; oligosaccharyltransferase complex subunit OSTC: 108330889; transmembrane protein 258: 108322702; dolichyl-diphosphooligosaccharide--protein glycosyltransferase subunit KCP2: 108331395.
(GlcNAc)2 (Man)9 (Asn)1 => (GlcNAc)2 (Man)8 (Asn)1. H2O + G00011 <=> D-Mannose + G10694 (R06722, EC 3.2.1.209). Catalysed by endoplasmic reticulum Man9GlcNAc2 1,2-alpha-mannosidase: 108343148.
(GlcNAc)2 (Man)8 (Asn)1 => (GlcNAc)2 (Man)5 (Asn)1. G10694 + 3 H2O <=> G00012 + 3 D-Mannose (R12479, EC 3.2.1.113). Catalysed by mannosyl-oligosaccharide alpha-1,2-mannosidase: 108322714, 108338453.
(GlcNAc)2 (Man)5 (Asn)1 => (GlcNAc)3 (Man)5 (Asn)1. UDP-N-acetyl-D-glucosamine + G00012 <=> UDP + G00013 (R05983, EC 2.4.1.101). Catalysed by alpha-1,3-mannosyl-glycoprotein beta-1,2-N-acetylglucosaminyltransferase: 108331575.
(GlcNAc)3 (Man)5 (Asn)1 => (GlcNAc)3 (Man)3 (Asn)1. G00013 + 2 H2O <=> G00014 + 2 alpha-D-Mannose (R05984, EC 3.2.1.114). Catalysed by alpha-mannosidase II: 108345656.
(GlcNAc)3 (Man)3 (Asn)1 => (GlcNAc)4 (Man)3 (Asn)1. UDP-N-acetyl-D-glucosamine + G00014 <=> UDP + G00015 (R05985, EC 2.4.1.143). Catalysed by alpha-1,6-mannosyl-glycoprotein beta-1,2-N-acetylglucosaminyltransferase: 108324991.
(GlcNAc)4 (Man)3 (Asn)1 => (GlcNAc)4 (Man)3 (Xyl)1 (Asn)1. UDP-D-xylose + G00015 <=> UDP + G00179 (R06016, EC 2.4.2.38). Catalysed by glycoprotein 2-beta-D-xylosyltransferase: 108343439.
(GlcNAc)4 (Man)3 (Xyl)1 (Asn)1 => (GlcNAc)4 (LFuc)1 (Man)3 (Xyl)1 (Asn)1. GDP-L-fucose + G00179 <=> GDP + G13056 (R09318, EC 2.4.1.214). Catalysed by glycoprotein 3-alpha-L-fucosyltransferase: 108343376.
(GlcNAc)3 (LFuc)1 (Man)3 (Asn)1 => (GlcNAc)3 (LFuc)2 (Man)3. GDP-L-fucose + G10770 <=> GDP + G05477 (R11318, EC 2.4.1.214). Catalysed by glycoprotein 3-alpha-L-fucosyltransferase: 108343376.
UDP-N-acetyl-D-glucosamine + N-Acetyl-D-glucosaminyldiphosphodolichol <=> UDP + N,N'-Chitobiosyldiphosphodolichol (R05970, EC 2.4.1.141). Catalysed by beta-1,4-N-acetylglucosaminyltransferase: 108338369, 108347595; beta-1,4-N-acetylglucosaminyltransferase: 108322476, 108335235.
GDP-D-mannose + N,N'-Chitobiosyldiphosphodolichol <=> GDP + G00003 (R05972, EC 2.4.1.142). Catalysed by beta-1,4-mannosyltransferase: 108334051.
G00005 + GDP-D-mannose <=> G10526 + GDP (R06127, EC 2.4.1.131). Catalysed by alpha-1,2-mannosyltransferase: 108318907, 108326568.
G10526 + GDP-D-mannose <=> G00006 + GDP (R06128, EC 2.4.1.131). Catalysed by alpha-1,2-mannosyltransferase: 108318907, 108326568.
Dolichyl phosphate D-mannose + G00006 <=> Dolichyl phosphate + G10595 (R06258, EC 2.4.1.258). Catalysed by alpha-1,3-mannosyltransferase: 108329708.
Dolichyl phosphate D-mannose + G10596 <=> Dolichyl phosphate + G10597 (R06260, EC 2.4.1.260). Catalysed by alpha-1,6-mannosyltransferase: 108347728.

Interactions and regulation (reference wiring, genes placed by orthology)
Key: -> activation, -| inhibition, => induced expression, =| repressed expression, --- binding, -+- dissociation, ..> indirect effect, -/- lost interaction, ... state change.
108343148 [MAN1B] is linked to 108322714 [MAN1A_C]/108338453 [MAN1A_C] (relation type not given)
108322714 [MAN1A_C]/108338453 [MAN1A_C] is linked to 108331575 [MGAT1] (relation type not given)
108331575 [MGAT1] is linked to 108345656 [MAN2] (relation type not given)
108345656 [MAN2] is linked to 108324991 [MGAT2] (relation type not given)
108324991 [MGAT2] is linked to 108343439 [XYLT] (relation type not given)
108343439 [XYLT] is linked to 108343376 [glycoprotein 3-alpha-L-fucosyltransferase] (relation type not given)
108343376 [glycoprotein 3-alpha-L-fucosyltransferase] is linked to 108335982 [GALT1] and 108326537 [HEXA_B] group (108326537 [HEXA_B], 108329235 [HEXA_B], 108332480 [HEXA_B], 108333621 [HEXA_B]) (relation type not given)
108335982 [GALT1] is linked to 108324168 [FUT13] (relation type not given)
108324168 [FUT13] is linked to 108326537 [HEXA_B] group (relation type not given)

Other genes on the map
108335982: beta-1,3-galactosyltransferase GALT1 [K14413; EC 2.4.1.-]
108324168: alpha-(1,4)-fucosyltransferase [K14412; EC 2.4.1.65]
108326537: beta-hexosaminidase 1 [K12373; EC 3.2.1.52]
108329235: beta-hexosaminidase 1 [K12373; EC 3.2.1.52]
108332480: beta-hexosaminidase 2 [K12373; EC 3.2.1.52]
108333621: beta-hexosaminidase 2 [K12373; EC 3.2.1.52]

Name of this pathway: Various types of N-glycan biosynthesis - Vigna angularis (adzuki bean)
KEGG pathway var00513
Class: Metabolism > Glycan biosynthesis and metabolism

Modules complete in this genome
N-glycosylation by oligosaccharyltransferase (M00072)
